One subsystem of Flavobacterium_frigidarium_A8_bc54__testmultiplegenomes.RAST.fbamodel (TheMEMOLab/SalmonMicrobialGenomeAtlas_SMGA), a genome-scale metabolic model of Flavobacterium frigidarium: 8 reactions and 14 genes.
The model file names no subsystems; reactions are grouped by the subsystem or pathway that their identifiers have in BiGG, VMH, KEGG or MetaCyc, so a group may be only a fragment of its pathway.

reaction | equation | compartment | EC | gene rule | PMID
3 oxo glutaryl acp methyl ester synthase | Malonyl-acyl-carrierprotein- + Malonyl-acp-methyl-ester ⇌ CO2 + ACP + 3-Ketoglutaryl-ACP-methyl-ester | cytosol_0 | - | (Flavobacterium_frigidarium_A8_bc54__testmultiplegenomes.RAST.CDS.3121 or Flavobacterium_frigidarium_A8_bc54__testmultiplegenomes.RAST.CDS.3120 or Flavobacterium_frigidarium_A8_bc54__testmultiplegenomes.RAST.CDS.3122) or (Flavobacterium_frigidarium_A8_bc54__testmultiplegenomes.RAST.CDS.1144 or Flavobacterium_frigidarium_A8_bc54__testmultiplegenomes.RAST.CDS.1143 or Flavobacterium_frigidarium_A8_bc54__testmultiplegenomes.RAST.CDS.699) | -
3-oxo-glutaryl-[acp] methyl ester reductase | NADPH + H+ + 3-Ketoglutaryl-ACP-methyl-ester ⇌ NADP + 3-Hydroxyglutaryl-ACP-methyl-ester | cytosol_0 | 1.1.1.100 | Flavobacterium_frigidarium_A8_bc54__testmultiplegenomes.RAST.CDS.2903 | -
RXN-11477 | 3-Hydroxyglutaryl-ACP-methyl-ester → H2O + Enoylglutaryl-ACP-methyl-esters | cytosol_0 | 4.2.1.59 | Flavobacterium_frigidarium_A8_bc54__testmultiplegenomes.RAST.CDS.3123 or Flavobacterium_frigidarium_A8_bc54__testmultiplegenomes.RAST.CDS.2892 | -
RXN-11478 | NADPH + H+ + Enoylglutaryl-ACP-methyl-esters ⇌ NADP + Glutaryl-ACP-methyl-esters | cytosol_0 | 1.3.1.10 | (Flavobacterium_frigidarium_A8_bc54__testmultiplegenomes.RAST.CDS.3849 or Flavobacterium_frigidarium_A8_bc54__testmultiplegenomes.RAST.CDS.3848) or Flavobacterium_frigidarium_A8_bc54__testmultiplegenomes.RAST.CDS.3844 | -
RXN-11479 | Malonyl-acyl-carrierprotein- + Glutaryl-ACP-methyl-esters → CO2 + ACP + 3-Ketopimeloyl-ACP-methyl-esters | cytosol_0 | 2.3.1.41 | Flavobacterium_frigidarium_A8_bc54__testmultiplegenomes.RAST.CDS.3122 or Flavobacterium_frigidarium_A8_bc54__testmultiplegenomes.RAST.CDS.3120 or Flavobacterium_frigidarium_A8_bc54__testmultiplegenomes.RAST.CDS.3121 | -
3-oxo-pimeloyl-[acp] methyl ester reductase | NADPH + H+ + 3-Ketopimeloyl-ACP-methyl-esters ⇌ NADP + 3-hydroxypimeloyl-ACP-methyl-esters | cytosol_0 | 1.1.1.100 | Flavobacterium_frigidarium_A8_bc54__testmultiplegenomes.RAST.CDS.2903 | -
RXN-11481 | 3-hydroxypimeloyl-ACP-methyl-esters → H2O + Enoylpimeloyl-ACP-methyl-esters | cytosol_0 | 4.2.1.59 | Flavobacterium_frigidarium_A8_bc54__testmultiplegenomes.RAST.CDS.3123 or Flavobacterium_frigidarium_A8_bc54__testmultiplegenomes.RAST.CDS.2892 | -
biotin synthase | 2 S-Adenosyl-L-methionine + L-Cysteine + Dethiobiotin → L-Alanine + 2 L-Methionine + BIOT + 2 5'-Deoxyadenosine | cytosol_0 | 2.8.1.6 | Flavobacterium_frigidarium_A8_bc54__testmultiplegenomes.RAST.CDS.1152 or Flavobacterium_frigidarium_A8_bc54__testmultiplegenomes.RAST.CDS.1153 | -

Genes: Flavobacterium_frigidarium_A8_bc54__testmultiplegenomes.RAST.CDS.2903, Flavobacterium_frigidarium_A8_bc54__testmultiplegenomes.RAST.CDS.3123, Flavobacterium_frigidarium_A8_bc54__testmultiplegenomes.RAST.CDS.2892, Flavobacterium_frigidarium_A8_bc54__testmultiplegenomes.RAST.CDS.3849, Flavobacterium_frigidarium_A8_bc54__testmultiplegenomes.RAST.CDS.3848, Flavobacterium_frigidarium_A8_bc54__testmultiplegenomes.RAST.CDS.3844, Flavobacterium_frigidarium_A8_bc54__testmultiplegenomes.RAST.CDS.3121, Flavobacterium_frigidarium_A8_bc54__testmultiplegenomes.RAST.CDS.3120, Flavobacterium_frigidarium_A8_bc54__testmultiplegenomes.RAST.CDS.3122, Flavobacterium_frigidarium_A8_bc54__testmultiplegenomes.RAST.CDS.1144, Flavobacterium_frigidarium_A8_bc54__testmultiplegenomes.RAST.CDS.1143, Flavobacterium_frigidarium_A8_bc54__testmultiplegenomes.RAST.CDS.699, Flavobacterium_frigidarium_A8_bc54__testmultiplegenomes.RAST.CDS.1152, Flavobacterium_frigidarium_A8_bc54__testmultiplegenomes.RAST.CDS.1153

Subsystem: biotin biosynthesis I